Clusters of the STRING functional association network
Organism: Shigella dysenteriae Sd197

Mixed, incl. Peptide/nickel binding protein, MppA-type, and Oligopeptide/dipeptide ABC transporter, C-terminal: gsiD, gsiC, gsiB, gsiA, yejF, yejE, yejB, yejA, spr, oppA, oppB, oppC, oppD, oppF, sapF, sapD, sapC, SDY_1409, SDY_1611, sapA, sapB, SDY_3217, yhhU, nikA, nikB, nikC, nikD, nikE, yhhG, dppF, dppD, dppC, dppB, dppA
Mixed, incl. Peptide/nickel binding protein, MppA-type, and Oligopeptide/dipeptide ABC transporter, C-terminal: gsiD, gsiC, gsiB, gsiA, oppA, oppB, oppC, oppD, oppF, sapF, sapD, sapC, SDY_1409, SDY_1611, sapA, sapB, SDY_3217, yhhU, nikA, nikB, nikC, nikD, nikE, yhhG, dppF, dppD, dppC, dppB, dppA
Mixed, incl. Oligopeptide/dipeptide ABC transporter, C-terminal, and Peptide/nickel binding protein, MppA-type: gsiD, gsiC, gsiB, gsiA, oppA, oppB, oppC, oppD, oppF, sapF, sapD, sapC, SDY_1409, SDY_1611, sapA, sapB, SDY_3217, dppF, dppD, dppC, dppB, dppA
Mixed, incl. Oligopeptide/dipeptide transporter, C-terminal region, and N-terminal TM domain of oligopeptide transport permease C: gsiD, gsiC, gsiB, gsiA, sapF, sapD, sapC, sapA, sapB, dppF, dppD, dppC, dppB, dppA
Oligopeptide/dipeptide transporter, C-terminal region, and ABC transporter type 1, GsiC-like, N-terminal domain: dppF, dppD, dppC, dppB, dppA
Mixed, incl. tRNA threonylcarbamoyladenosine modification, and Band 7 domain: yeaZ, ygjD, hflB, yjfH, yjeT, hflC, hflK, hflX, hfq, miaA, yjeE
Cationic antimicrobial peptide (CAMP) resistance: sapF, sapD, sapC, sapA, sapB
Mixed, incl. Band 7 domain, and ATP-dependent peptidase activity: hflB, hflC, hflK, hflX, hfq, miaA
beta-Lactam resistance: oppA, oppB, oppC, oppD, oppF
Nickel cation transport: nikA, nikB, nikC, nikD, nikE
Mixed, incl. Endopeptidase, NLPC/P60 domain, and N-terminal TM domain of oligopeptide transport permease C: yejF, yejE, yejB, yejA, spr
Amino acid ABC transporter, permease protein, 3-TM domain, and Solute-binding protein family 3, conserved site: gltK, ybeJ, glnH, glnP, glnQ, fliY, yecS, yecC, ybjP, artP, artI, artQ, artM, hisP, hisM, hisQ, hisJ, argT, yhdW, yhdY
Amino acid ABC transporter, permease protein, 3-TM domain, and Solute-binding protein family 3, conserved site: glnH, glnP, glnQ, fliY, yecS, yecC, artP, artI, artQ, artM, hisP, hisM, hisQ, hisJ, argT
Specific amino acids and opine-binding periplasmic protein, ABC transporter, and Amino acid ABC transporter, permease protein, 3-TM domain: hisP, hisM, hisQ, hisJ, argT
Ligand-gated channel activity, and ABC-type amino acid transport system, ATPase component, HisP-type: glnH, glnP, glnQ, fliY, yecS, yecC
Thiamine metabolism, and Thiamine transport: yabJ, yabK, tbpA, yajK, thiL, ycfN, yegW, yegX, SDY_2276, thiD, thiM, yohL, yohM, SDY_2281, thiC, thiE, thiF, thiS, thiG, thiH, yjeQ
Thiamine metabolism, and Thiamine transport: yabJ, yabK, tbpA, yajK, thiL, ycfN, thiC, thiE, thiF, thiS, thiG, thiH, yjeQ
Thiamine biosynthetic process, and ThiS family: thiC, thiE, thiF, thiS, thiG, thiH
Glycoside hydrolase, family 25, and Thiamine diphosphate metabolic process: yegW, yegX, SDY_2276, thiD, thiM
Mixed, incl. Arginine and proline metabolism, and Polyamine transport: speD, speE, yacC, ybjF, ybjO, potI, potH, potG, potF, ybjN, rimK, SDY_1636, ymjA, SDY_1733, SDY_1734, ordL, ycjC, SDY_1947, potA, potB, potC, potD, yehV, yeeF, yeeD, sbcB, SDY_2232, speC, yqgC, speA, SDY_3135, SDY_3136, SDY_3137, SDY_3138, speB, adiA, prfC
Mixed, incl. Polyamine transport, and MetI-like superfamily: ybjF, ybjO, potI, potH, potG, potF, ybjN, rimK, SDY_1733, SDY_1734, ordL, ycjC, SDY_1947, potA, potB, potC, potD, yehV, yeeF, yeeD, sbcB, SDY_2232, prfC
Mixed, incl. Polyamine transport, and Cupin 2, conserved barrel: potI, potH, potG, potF, SDY_1733, SDY_1734, ordL, ycjC, SDY_1947, potA, potB, potC, potD
Polyamine transport, and MetI-like superfamily: potI, potH, potG, potF, potA, potB, potC, potD
Mixed, incl. Oligoribonuclease, and Helix_turn_helix, mercury resistance: yehV, yeeF, yeeD, sbcB, prfC
Mixed, incl. Polyamine biosynthesis, and Orn/Lys/Arg decarboxylase, N-terminal: speD, speE, yacC, SDY_1636, ymjA, speC, yqgC, speA, SDY_3135, SDY_3136, SDY_3137, SDY_3138, speB, adiA
Polyamine biosynthesis, and Orn/Lys/Arg decarboxylase, N-terminal: speD, speE, speC, speA, speB, adiA
Mixed, incl. YjbR-like superfamily, and Zinc finger, DksA/TraR C4-type: yadB, dksA, sfsA, ybdF, ybdJ
Mixed, incl. Lipoprotein, and Transposase, IS1: yqgC, SDY_3135, SDY_3136, SDY_3137, SDY_3138
Mostly uncharacterized, incl. Band 7 domain, and ABC transporter transmembrane region: lacZ, lacI, SDY_0381, SDY_0382, cof, ybaO, mdlA, mdlB, ybbM, ybbL, ybbK, ybbJ, yehZ, yehW, insB-84, insA-88, proV, proW, insB-94, insA-99, SDY_3232, SDY_3233, SDY_3234
Mixed, incl. ABC transporter transmembrane region, and Amino-acid betaine transport: lacZ, lacI, SDY_0381, SDY_0382, cof, ybaO, mdlA, mdlB, yehZ, yehW, insB-84, insA-88, proV, proW
ABC transporter transmembrane region, and AsnC-type HTH domain: SDY_0382, cof, ybaO, mdlA, mdlB
Mixed, incl. Amino-acid betaine transport, and ABC-type glycine betaine transport system, substrate-binding domain: yehZ, yehW, insB-84, insA-88, proV, proW
Mixed, incl. Band 7 domain: insB-94, insA-99, SDY_3232, SDY_3233, SDY_3234
Mixed, incl. Leu/Ile/Val-binding protein, and Branched-chain amino acid transport: ugpE, ugpA, ugpB, SDY_3602, livF, livG, livM, livH, livK, insB-103, insA-109, livJ
Branched-chain amino acid transport, and Leu/Ile/Val-binding protein: livF, livG, livM, livH, livK
Mixed, incl. Sulfur metabolism, and Nitrogen utilization: yaeF, yaeB, rcsF, yaeC, yaeE, abc, cysS, tauD, tauC, tauB, tauA, SDY_0749, ycdG, rutF, rutE, rutD, rutC, rutA, yciW, SDY_1543, SDY_1819, SDY_1821, ycbP, ycbO, SDY_2321, SDY_2322, ycbM, ycbE, SDY_2396, ybjQ, cysK, cysM, cysA, cysW, cysU, cysP, cysC, cysN, cysD, insB-87, insA-91, cysH, cysI, cysJ, sbp, cysE, cysQ, nlpA, insB-136, insA-141, yjcE, yjcD
Sulfur metabolism, and Nitrogen utilization: cysS, tauD, tauC, tauB, tauA, SDY_0749, ycdG, rutF, rutE, rutD, rutC, rutA, yciW, SDY_1543, SDY_1819, SDY_1821, ycbP, ycbO, SDY_2321, SDY_2322, ycbM, ycbE, cysK, cysM, cysA, cysW, cysU, cysP, cysC, cysN, cysD, insB-87, insA-91, cysH, cysI, cysJ, sbp, cysE, cysQ
Sulfur metabolism, and Cysteine synthase: cysS, SDY_0749, yciW, SDY_1543, SDY_1819, SDY_1821, cysK, cysM, cysA, cysW, cysU, cysP, cysC, cysN, cysD, insB-87, insA-91, cysH, cysI, cysJ, sbp, cysE, cysQ
Sulfur metabolism: cysS, SDY_0749, yciW, cysK, cysM, cysA, cysW, cysU, cysP, cysC, cysN, cysD, cysH, cysI, cysJ, sbp, cysE, cysQ
Hydrogen sulfide metabolic process, and Sulfate transport: cysA, cysW, cysU, cysP, cysC, cysN, cysD, cysH, cysI, cysJ, sbp, cysQ
